# Cell cycle organisation > mitosis and meiosis > meiotic recombination > DNA strand exchange > RPA presynaptic filament assembly factor complex

Organism: Olea europaea
Source: MapMan bin assignment (PLAZA 5.0)

Cell cycle organisation > mitosis and meiosis > meiotic recombination > DNA strand exchange > RPA presynaptic filament assembly factor complex > component RPA1 (3):
Oeu044875.1, Oeu042211.1, Oeu017324.1

Cell cycle organisation > mitosis and meiosis > meiotic recombination > DNA strand exchange > RPA presynaptic filament assembly factor complex > component RPA2 (3):
- Oeu009852.1
- Oeu017717.1
- Oeu028651.1

Cell cycle organisation > mitosis and meiosis > meiotic recombination > DNA strand exchange > RPA presynaptic filament assembly factor complex > component RPA3 (1):
- Oeu047859.1

Identifier: 13.3.5.4.4
Parent bin: Cell cycle organisation > mitosis and meiosis > meiotic recombination > DNA strand exchange
Child terms with annotated genes: Cell cycle organisation > mitosis and meiosis > meiotic recombination > DNA strand exchange > RPA presynaptic filament assembly factor complex > component RPA1 (3); Cell cycle organisation > mitosis and meiosis > meiotic recombination > DNA strand exchange > RPA presynaptic filament assembly factor complex > component RPA2 (3); Cell cycle organisation > mitosis and meiosis > meiotic recombination > DNA strand exchange > RPA presynaptic filament assembly factor complex > component RPA3 (1)
